L-valine biosynthesis in Tessaracoccus flavescens

Class: Amino-acid biosynthesis. Proteins placed by automatic annotation (unreviewed entries).

Sub-pathway: L-valine from pyruvate
Step 1 of 4: acetolactate synthase (EC 2.2.1.6). Genes: BW733_15075 (A0A1Q2D0N5), BW733_15070 (A0A1Q2D0N9)
  2 pyruvate + H(+) = (2S)-2-acetolactate + CO2 [RHEA:25249]
Step 2 of 4: ketol-acid reductoisomerase (NADP(+)) (EC 1.1.1.86); ketol-acid reductoisomerase [NAD(P)(+)] (EC 1.1.1.383). Genes: ilvC (BW733_15080, A0A1Q2D0Q8)
  (2R)-2,3-dihydroxy-3-methylbutanoate + NADP(+) = (2S)-2-acetolactate + NADPH + H(+) [RHEA:22068]
  (2R,3R)-2,3-dihydroxy-3-methylpentanoate + NADP(+) = (S)-2-ethyl-2-hydroxy-3-oxobutanoate + NADPH + H(+) [RHEA:13493]
Step 3 of 4: dihydroxy-acid dehydratase (EC 4.2.1.9). Genes: ilvD (BW733_15440, A0A1Q2D105)
  (2R)-2,3-dihydroxy-3-methylbutanoate = 3-methyl-2-oxobutanoate + H2O [RHEA:24809]
  (2R,3R)-2,3-dihydroxy-3-methylpentanoate = (S)-3-methyl-2-oxopentanoate + H2O [RHEA:27694]
Step 4 of 4: branched-chain-amino-acid transaminase (EC 2.6.1.42). Genes: BW733_13015 (A0A1Q2D018)
  L-isoleucine + 2-oxoglutarate = (S)-3-methyl-2-oxopentanoate + L-glutamate [RHEA:24801]
  L-leucine + 2-oxoglutarate = 4-methyl-2-oxopentanoate + L-glutamate [RHEA:18321]
  L-valine + 2-oxoglutarate = 3-methyl-2-oxobutanoate + L-glutamate [RHEA:24813]
Step 4 of 4: branched-chain-amino-acid transaminase (EC 2.6.1.42). Genes: BW733_09565 (A0A1Q2D2C2)
  L-valine + 2-oxoglutarate = 3-methyl-2-oxobutanoate + L-glutamate [RHEA:24813]
  L-leucine + 2-oxoglutarate = 4-methyl-2-oxopentanoate + L-glutamate [RHEA:18321]
  L-isoleucine + 2-oxoglutarate = (S)-3-methyl-2-oxopentanoate + L-glutamate [RHEA:24801]
